Glycerophospholipid metabolism in Arachnia rubra
Subsystem of 1547448.3 (emmamglass/ProbioticsAndWomensHealth), a genome-scale metabolic model of Arachnia rubra. It holds 18 reactions and 24 genes.
The model file names no subsystems; reactions are grouped by the subsystem or pathway that their identifiers have in BiGG, VMH, KEGG or MetaCyc, so a group may be only a fragment of its pathway.
Identifiers like ppc:HMPREF9154_2330 are KEGG genes, often of other species, which seem to stand in for this genome's matching genes.

1. Sn-Glycerol-1-Phosphate:Nad 2-Oxidoreductase, EC 1.1.1.261
   DL-Glyceryl 1-phosphate + NAD <-> Glycerone-phosphate + NADH + H+  (cytosol)
   Genes: ppc:HMPREF9154_2330 or ppc:HMPREF9154_1854

2. Sn-Glycerol-1-Phosphate:Nadp 2-Oxidoreductase, EC 1.1.1.261
   NADP + DL-Glyceryl 1-phosphate <-> NADPH + H+ + Glycerone-phosphate  (cytosol)
   Genes: ppc:HMPREF9154_2330 or ppc:HMPREF9154_1854

3. 1.1.1.8-RXN, EC 1.1.1.94
   NAD + Glycerol-3-phosphate <-> NADH + H+ + Glycerone-phosphate  (cytosol)
   Genes: ppc:HMPREF9154_0250 or ppc:HMPREF9154_2324

4. Glycerol-3-Phosphate Dehydrogenase (Nad(P)+)-(Nadp), EC 1.1.1.94
   NADP + Glycerol-3-phosphate <-> NADPH + H+ + Glycerone-phosphate  (cytosol)
   Genes: ppc:HMPREF9154_0250 or ppc:HMPREF9154_2324

5. RXN-6841, EC 1.1.5.3, 1.1.99.5
   FAD + Glycerol-3-phosphate <-> Glycerone-phosphate + FADH2  (cytosol)
   Genes: ppc:HMPREF9154_2486

6. cardiolipin synthase, EC 2.7.8.-
   2 Phosphatidylglycerol <-> Cardiolipin + Glycerol  (cytosol)
   Genes: xph:XppCFBP6546_13635 or ppc:HMPREF9154_2117 or caba:SBC2_45820

7. Cdp-Diacylglycerol:Phosphatidylglycerol 3-Phosphatidyltransferase, EC 2.7.8.-
   CDP-diacylglycerol + Phosphatidylglycerol <-> Cardiolipin + CMP + H+  (cytosol)
   Genes: ppc:HMPREF9154_1561

8. Glycerophosphodiester phosphodiesterase (Glycerophosphoethanolamine), EC 3.1.4.2, 3.1.4.46
   Glycerophosphoethanolamine + H2O -> Aminoethanol + H+ + Glycerol-3-phosphate  (cytosol)
   Genes: myl:C3E77_12205 or ppc:HMPREF9154_2946 or ppc:HMPREF9154_1583

9. CDPdiacylglycerol:sn-glycerol-3-phosphate 3-phosphatidyltransferase, EC 2.7.8.5
   Glycerol-3-phosphate + CDP-diacylglycerol <-> Phosphatidylglycerophosphate + CMP + H+  (cytosol)
   Genes: ppc:HMPREF9154_1368

10. Ethanolamine Ammonia-Lyase (Acetaldehyde-Forming), EC 4.3.1.7
   Aminoethanol -> NH3 + Acetaldehyde  (cytosol)
   Genes: tdf:H9L22_07240 or xyl:ET495_08720 or acel:acsn021_25510 or xyl:ET495_08715 or xyl:ET495_08710 or tdf:H9L22_07245

11. Phosphatidylethanolamine phosphatidohydrolase, EC 3.1.4.4
   H2O + Phosphatidylethanolamine <-> H+ + Aminoethanol + 1,2-diacyl-sn-glycerol 3-phosphate  (cytosol)
   Genes: fsi:Flexsi_0525

12. CTP:phosphatidate cytidyltransferase, EC 2.7.7.41
   CTP + 1,2-diacyl-sn-glycerol 3-phosphate <-> PPi + CDP-diacylglycerol  (cytosol)
   Genes: ppc:HMPREF9154_1113

13. Phosphatidylcholine phosphatidohydrolase, EC 3.1.4.4
   H2O + Lecithin <-> H+ + Choline + 1,2-diacyl-sn-glycerol 3-phosphate  (cytosol)
   Genes: fsi:Flexsi_0525

14. Sn-Glycero-3-Phosphocholine Glycerophosphohydrolase, EC 3.1.4.2, 3.1.4.46
   Glycerophosphocholine + H2O -> Choline + H+ + Glycerol-3-phosphate  (cytosol)
   Genes: myl:C3E77_12205 or ppc:HMPREF9154_2946 or ppc:HMPREF9154_1583

15. Phsophatidyl-L-serine carboxy-lyase, EC 4.1.1.65
   ps_BS + H+ <-> CO2 + Phosphatidylethanolamine  (cytosol)
   Genes: tts:Ththe16_1193 or lwl:FHG68_12300

16. S-Adenosyl-L-methionine:phosphatidylethanolamine N-methyltransferase, EC 2.1.1.17
   Phosphatidylethanolamine + S-Adenosyl-L-methionine <-> Phosphatidyl-N-methylethanolamine + S-Adenosyl-homocysteine + H+  (cytosol)
   Genes: pleo:OHA_1_03615

17. S-Adenosyl-L-Methionine:Phosphatidyl-N-Dimethylethanolamine N-Methyltransferase, EC 2.1.1.71
   Phosphatidyl-N-dimethylethanolamine + S-Adenosyl-L-methionine <-> Lecithin + S-Adenosyl-homocysteine + H+  (cytosol)
   Genes: pleo:OHA_1_03615

18. Phosphatidyl-N-Methylethanolamine N-Methyltransferase, EC 2.1.1.71
   S-Adenosyl-L-methionine + Phosphatidyl-N-methylethanolamine <-> S-Adenosyl-homocysteine + H+ + Phosphatidyl-N-dimethylethanolamine  (cytosol)
   Genes: pleo:OHA_1_03615